Path2Models BMID000000140253: Novobiocin biosynthesis
Organism: Rahnella sp. (strain Y9602)
2 reactions and 7 genes.
The model assigns no subsystems; reactions are grouped by the KEGG pathway of their KEGG reaction, so a group may be only a fragment of its pathway. Arrows are two-way because the pipeline did not curate directions.

reaction | equation | compartment | EC | gene rule | PMID
L-tyrosine:2-oxoglutarate aminotransferase | 2-oxoglutarate + L-tyrosine zwitterion <-> 3-(4-hydroxyphenyl)pyruvate + L-glutamate | intracellular | 2.6.1.1, 2.6.1.5, 2.6.1.57, 2.6.1.9 | Rahaq_1529 or Rahaq_1662 or Rahaq_2711 or Rahaq_1765 or Rahaq_2165 or Rahaq_4081 | -
Prephenate:NAD+ oxidoreductase(decarboxylating) | prephenate + NAD(+) <-> NADH(2-) + CO(2) + 3-(4-hydroxyphenyl)pyruvate | intracellular | 1.3.1.12, 1.3.1.43, 1.3.1.52 | Rahaq_0731 | -

Genes: Rahaq_1529, Rahaq_1662, Rahaq_2711, Rahaq_1765, Rahaq_2165, Rahaq_4081, Rahaq_0731